EMBL GEMs Rosenbergiella nectarea 8N4: 4 hydroxyphenylacetate catabolism
Organism: Rosenbergiella nectarea 8N4
6 reactions and 4 genes.
The model file names no subsystems; reactions are grouped by the subsystem or pathway that their identifiers have in BiGG, VMH, KEGG or MetaCyc, so a group may be only a fragment of its pathway.

- Flavin adenine dinucleotide reduced + O2 + 4-Hydroxyphenylacetate -> Flavin adenine dinucleotide oxidized + H2O + 3-4-Dihydroxyphenylacetate in the cytosol. 4 hydroxyphenylacetate 3 monooxygenase FADH2 (EC 1.14.14.9), encoded by WP_092677870.1.
- O2 + 3-4-Dihydroxyphenylacetate -> H+ + 2-Hydroxy-5-carboxymethylmuconate-Semialdehyde in the cytosol. 3 4 dihydroxyphenylacetate 2 3 dioxygenase (EC 1.13.11.15), no gene assigned.
- H+ + Nicotinamide adenine dinucleotide - reduced + O2 + 4-Hydroxyphenylacetate -> H2O + Nicotinamide adenine dinucleotide + 3-4-Dihydroxyphenylacetate in the cytosol. 4 hydroxyphenylacetate 3 monooxygenase nadh (EC 1.14.14.9), encoded by WP_092677870.1 or WP_092677871.1.
- H+ + 5-Carboxy-2-oxohept-3-enedioate -> CO2 + 2-Hydroxyhepta-2-4-dienedioate in the cytosol. 5 carboxy 2 oxohept 3 enedioate decarboxylation, encoded by WP_092671183.1 or WP_092676569.1.
- H2O + 2-Hydroxyhepta-2-4-dienedioate -> 4-Hydroxy-2-ketopimelate in the cytosol. 2hh24dd hydratase, no gene assigned.
- 4-Hydroxy-2-ketopimelate -> Pyruvate + Succinic semialdehyde in the cytosol. 4h2kpi Lyase (EC 4.1.2.52), no gene assigned.